Organism: Nocardiopsis aegyptia. Proteins placed by automatic annotation (unreviewed entries).

Sub-pathway: 2,5-dioxopentanoate from D-glucarate
Step 2 of 2: 5-dehydro-4-deoxyglucarate dehydratase (EC 4.2.1.41). Genes: HNR10_006000 (A0A7Z0JE69)
  5-dehydro-4-deoxy-D-glucarate + H(+) = 2,5-dioxopentanoate + CO2 + H2O [RHEA:24608]

Pathway: D-glucarate degradation (carbohydrate acid metabolism) in Nocardiopsis aegyptia.
